Target: Arv1
Organism: Mus musculus (translated from human by orthology)
Identifier: Q9D0U9
Protein name: Protein ARV1

Regulation collected from pathway and interaction resources:
Foxp3 (Forkhead box protein P3) regulates transcription of Arv1 [HTRIdb; PMID 20554955]
Binding partners, no direction known: Scn3b [HINT, HuRI, IntAct; PMID 33961781, 32296183]